Organism: Chondrus crispus
Source: MapMan bin assignment (Mercator4 X4, Ensembl Plants 39)

Genes assigned to this bin (1):
- CHC_T00003078001 (hypothetical protein)

MapMan bin: Coenzyme metabolism > coenzyme A synthesis > phosphopantetheine adenylyl transferase
Identifier: 7.4.5
Parent bin: Coenzyme metabolism > coenzyme A synthesis
